Organism: Marchantia polymorpha
Source: MapMan bin assignment (MapMan store resource 538)

Genes assigned to this bin (1):
- mapoly0047s0121

MapMan bin: RNA biosynthesis > transcriptional regulation > GRF-GIF transcription factor complex > cofactor component GIF
Identifier: 15.5.50.2
Parent bin: RNA biosynthesis > transcriptional regulation > GRF-GIF transcription factor complex
